# Mycoplasmopsis arginini NCTC10129

Carbohydrate-active enzymes of this genome, by CAZy family (locus or protein name [GenBank protein]).
Taxonomy ID: 2094
Lineage: cellular organisms; Bacteria; Bacillati; Mycoplasmatota; Mycoplasmoidales; Metamycoplasmataceae; Mycoplasmopsis
GlycosylTransferases (GT) in 1 proteins

GT2 (1): NCTC10129_00576 [VEU81918.1]